# Cell wall organisation > cellulose > cellulose synthase complex (CSC) > CSC trafficking

Organism: Tarenaya hassleriana
Source: MapMan bin assignment (PLAZA 5.0)

Cell wall organisation > cellulose > cellulose synthase complex (CSC) > CSC trafficking > regulatory protein (SHOU4) (3):
- THA.LOC104808100
- THA.LOC104812326
- THA.LOC104813631

Cell wall organisation > cellulose > cellulose synthase complex (CSC) > CSC trafficking > regulatory protein (PATROL1) (1):
- THA.LOC104799323

Identifier: 21.1.1.3
Parent bin: Cell wall organisation > cellulose > cellulose synthase complex (CSC)
Child terms with annotated genes: Cell wall organisation > cellulose > cellulose synthase complex (CSC) > CSC trafficking > regulatory protein (SHOU4) (3); Cell wall organisation > cellulose > cellulose synthase complex (CSC) > CSC trafficking > regulatory protein (PATROL1) (1)
